D-galactonate degradation in Entomobacter blattae

Class: Carbohydrate acid metabolism. Proteins placed by automatic annotation (unreviewed entries).

Sub-pathway: D-glyceraldehyde 3-phosphate and pyruvate from D-galactonate
Step 1 of 3: galactonate dehydratase (EC 4.2.1.6). Genes: dgoD (JGUZn3_10850, A0A7H1NRA3)
  D-galactonate = 2-dehydro-3-deoxy-D-galactonate + H2O [RHEA:18649]
